Organism: Zoysia pacifica
Source: PlantRegMap (part 2 of 2)

Genes with the motif in their promoter, continued:
Zpz_sc02033.1.g00030.1.sm.mk, Zpz_sc04439.1.g00030.1.am.mkhc, Zpz_sc03306.1.g00030.1.sm.mk, Zpz_sc06350.1.g00010.1.am.mk, Zpz_sc00013.1.g00190.1.es.mkhc, Zpz_sc00018.1.g00860.1.sm.mkhc, Zpz_sc00017.1.g01380.1.am.mk, Zpz_sc00254.1.g00080.1.am.mk, Zpz_sc00486.1.g00110.1.sm.mkhc, Zpz_sc00871.1.g00080.1.sm.mk, Zpz_sc01844.1.g00080.1.sm.mkhc, Zpz_sc00045.1.g00110.1.sm.mk, Zpz_sc02108.1.g00040.1.am.mk, Zpz_sc00892.1.g00140.1.es.mkhc, Zpz_sc01262.1.g00090.1.am.mk, Zpz_sc05657.1.g00020.1.am.mk, Zpz_sc01610.1.g00230.1.am.mkhc, Zpz_sc00028.1.g00310.1.es.mkhc, Zpz_sc00116.1.g00150.1.am.mk, Zpz_sc00604.1.g00120.1.am.mk, Zpz_sc00237.1.g00630.1.sm.mkhc, Zpz_sc01058.1.g00070.1.am.mk, Zpz_sc00884.1.g00030.1.am.mk, Zpz_sc02812.1.g00010.1.sm.mkhc, Zpz_sc00613.1.g00020.1.sm.mk,
Zpz_sc00595.1.g00150.1.sm.mkhc, Zpz_sc06247.1.g00010.1.am.mk, Zpz_sc00558.1.g00030.1.sm.mk, Zpz_sc00015.1.g01060.1.am.mk, Zpz_sc01034.1.g00110.1.sm.mkhc, Zpz_sc03211.1.g00080.1.sm.mkhc, Zpz_sc00105.1.g00040.1.sm.mk, Zpz_sc00194.1.g00390.1.sm.mk, Zpz_sc03770.1.g00060.1.sm.mk, Zpz_sc01241.1.g00280.1.am.mk, Zpz_sc03463.1.g00010.1.sm.mk, Zpz_sc00035.1.g00300.1.am.mkhc, Zpz_sc00127.1.g00340.1.am.mk, Zpz_sc00025.1.g00210.1.am.mk, Zpz_sc02154.1.g00020.1.am.mk, Zpz_sc00067.1.g00220.1.am.mk, Zpz_sc02525.1.g00090.1.am.mk, Zpz_sc00314.1.g00510.1.am.mk, Zpz_sc00417.1.g00100.1.sm.mkhc, Zpz_sc01844.1.g00020.1.am.mk, Zpz_sc00495.1.g00320.1.am.mk, Zpz_sc00231.1.g00180.1.am.mk, Zpz_sc01634.1.g00100.1.am.mk, Zpz_sc02288.1.g00050.1.am.mk, Zpz_sc01654.1.g00010.1.am.mk,
Zpz_sc00182.1.g00080.1.sm.mk, Zpz_sc00200.1.g00130.1.sm.mk, Zpz_sc00275.1.g00500.1.am.mkhc, Zpz_sc01577.1.g00060.1.am.mk, Zpz_sc01449.1.g00060.1.am.mkhc, Zpz_sc03107.1.g00020.1.am.mk, Zpz_sc03644.1.g00060.1.am.mk, Zpz_sc00698.1.g00090.1.am.mk, Zpz_sc00532.1.g00360.1.am.mk, Zpz_sc00414.1.g00240.1.sm.mkhc, Zpz_sc00578.1.g00170.1.sm.mk, Zpz_sc00626.1.g00150.1.am.mk, Zpz_sc01409.1.g00130.1.am.mk, Zpz_sc02362.1.g00150.1.sm.mkhc, Zpz_sc05069.1.g00010.1.sm.mk, Zpz_sc01901.1.g00140.1.am.mkhc, Zpz_sc02400.1.g00010.1.am.mk, Zpz_sc01760.1.g00010.1.am.mk, Zpz_sc01733.1.g00060.1.sm.mkhc, Zpz_sc01535.1.g00050.1.am.mk, Zpz_sc01287.1.g00080.1.am.mkhc, Zpz_sc02175.1.g00020.1.am.mk, Zpz_sc01323.1.g00110.1.am.mkhc, Zpz_sc00256.1.g00070.1.am.mk, Zpz_sc01580.1.g00050.1.sm.mkhc,
Zpz_sc00208.1.g00090.1.sm.mkhc, Zpz_sc00908.1.g00180.1.es.mkhc, Zpz_sc01305.1.g00210.1.sm.mkhc, Zpz_sc00579.1.g00380.1.am.mk, Zpz_sc01596.1.g00170.1.sm.mkhc, Zpz_sc01372.1.g00130.1.am.mk, Zpz_sc04965.1.g00010.1.am.mk, Zpz_sc00555.1.g00200.1.sm.mkhc, Zpz_sc00043.1.g00510.1.am.mk, Zpz_sc00075.1.g00110.1.am.mk, Zpz_sc00355.1.g00190.1.sm.mk, Zpz_sc01055.1.g00030.1.sm.mkhc, Zpz_sc04493.1.g00010.1.am.mk, Zpz_sc04275.1.g00010.1.sm.mkhc, Zpz_sc00425.1.g00210.1.am.mkhc, Zpz_sc01810.1.g00020.1.am.mk, Zpz_sc00597.1.g00010.1.sm.mkhc, Zpz_sc02964.1.g00010.1.sm.mkhc, Zpz_sc00336.1.g00090.1.am.mk, Zpz_sc00083.1.g00470.1.am.mk, Zpz_sc00375.1.g00290.1.am.mk, Zpz_sc00029.1.g00440.1.sm.mkhc, Zpz_sc00171.1.g00260.1.am.mk, Zpz_sc00036.1.g01050.1.am.mk, Zpz_sc00444.1.g00260.1.sm.mkhc,
Zpz_sc00374.1.g00220.1.am.mk, Zpz_sc00337.1.g00230.1.am.mk, Zpz_sc01571.1.g00040.1.am.mk, Zpz_sc00187.1.g00300.1.am.mk, Zpz_sc01742.1.g00060.1.am.mkhc, Zpz_sc01257.1.g00170.1.sm.mkhc, Zpz_sc03307.1.g00070.1.am.mk, Zpz_sc03959.1.g00010.1.am.mk, Zpz_sc02722.1.g00060.1.sm.mk, Zpz_sc00880.1.g00140.1.am.mk, Zpz_sc00332.1.g00210.1.sm.mk, Zpz_sc00104.1.g00270.1.sm.mk, Zpz_sc00700.1.g00160.1.am.mk, Zpz_sc01645.1.g00050.1.es.mkhc, Zpz_sc02036.1.g00130.1.sm.mkhc, Zpz_sc01222.1.g00190.1.sm.mkhc, Zpz_sc01034.1.g00020.1.am.mkhc, Zpz_sc00593.1.g00100.1.am.mk, Zpz_sc00047.1.g00320.1.sm.mkhc, Zpz_sc01501.1.g00090.1.sm.mkhc, Zpz_sc00628.1.g00100.1.sm.mkhc, Zpz_sc00453.1.g00260.1.am.mkhc, Zpz_sc00115.1.g00130.1.sm.mkhc, Zpz_sc00994.1.g00130.1.sm.mk, Zpz_sc01794.1.g00020.1.am.mk,
Zpz_sc02317.1.g00190.1.am.mk, Zpz_sc01693.1.g00030.1.sm.mk, Zpz_sc00032.1.g00650.1.sm.mkhc, Zpz_sc03303.1.g00040.1.am.mk, Zpz_sc00464.1.g00020.1.sm.mk, Zpz_sc00435.1.g00400.1.sm.mkhc, Zpz_sc03530.1.g00030.1.sm.mk, Zpz_sc01049.1.g00060.1.sm.mk, Zpz_sc02402.1.g00030.1.sm.mkhc, Zpz_sc03730.1.g00030.1.am.mk, Zpz_sc00656.1.g00090.1.am.mk, Zpz_sc00190.1.g00050.1.sm.mk, Zpz_sc03446.1.g00050.1.am.mk, Zpz_sc01545.1.g00050.1.am.mk, Zpz_sc03435.1.g00030.1.sm.mk, Zpz_sc01543.1.g00050.1.sm.mk, Zpz_sc05026.1.g00030.1.sm.mk, Zpz_sc00739.1.g00160.1.sm.mk, Zpz_sc01577.1.g00050.1.am.mk, Zpz_sc00480.1.g00240.1.sm.mk, Zpz_sc02176.1.g00060.1.sm.mk, Zpz_sc03605.1.g00030.1.am.mk, Zpz_sc00521.1.g00010.1.am.mk, Zpz_sc00412.1.g00400.1.am.mk, Zpz_sc00187.1.g00640.1.sm.mkhc,
Zpz_sc00385.1.g00450.1.sm.mk, Zpz_sc01045.1.g00040.1.am.mk, Zpz_sc03140.1.g00050.1.am.mk, Zpz_sc00188.1.g00480.1.am.mk, Zpz_sc00529.1.g00320.1.sm.mkhc, Zpz_sc01402.1.g00200.1.sm.mk, Zpz_sc02943.1.g00120.1.am.mk, Zpz_sc00139.1.g00250.1.sm.mkhc, Zpz_sc03508.1.g00040.1.am.mkhc, Zpz_sc00775.1.g00110.1.sm.mkhc, Zpz_sc03736.1.g00030.1.am.mk, Zpz_sc01320.1.g00030.1.am.mk, Zpz_sc00190.1.g00010.1.am.mk, Zpz_sc00727.1.g00220.1.am.mk, Zpz_sc05726.1.g00020.1.am.mk, Zpz_sc00275.1.g00480.1.am.mk, Zpz_sc01172.1.g00020.1.am.mk, Zpz_sc00357.1.g00240.1.am.mk, Zpz_sc01172.1.g00010.1.sm.mk, Zpz_sc02769.1.g00080.1.sm.mk, Zpz_sc00481.1.g00060.1.sm.mk, Zpz_sc00074.1.g00390.1.sm.mkhc, Zpz_sc01738.1.g00060.1.am.mk, Zpz_sc03228.1.g00020.1.am.mk, Zpz_sc00323.1.g00040.1.am.mk,
Zpz_sc01374.1.g00120.1.am.mk, Zpz_sc00593.1.g00170.1.am.mk, Zpz_sc02615.1.g00090.1.am.mk, Zpz_sc01066.1.g00230.1.am.mkhc, Zpz_sc01740.1.g00010.1.am.mk, Zpz_sc00615.1.g00090.1.sm.mk, Zpz_sc00462.1.g00170.1.am.mk, Zpz_sc00726.1.g00010.1.am.mk, Zpz_sc00761.1.g00010.1.am.mk, Zpz_sc02553.1.g00020.1.es.mkhc, Zpz_sc03001.1.g00070.1.am.mk, Zpz_sc00031.1.g00060.1.am.mk, Zpz_sc00079.1.g00330.1.sm.mkhc, Zpz_sc00904.1.g00060.1.am.mk, Zpz_sc00622.1.g00110.1.am.mk, Zpz_sc00041.1.g00380.1.am.mkhc, Zpz_sc00056.1.g00060.1.sm.mk, Zpz_sc03694.1.g00040.1.sm.mkhc, Zpz_sc01218.1.g00300.1.am.mk, Zpz_sc01623.1.g00020.1.sm.mk, Zpz_sc05052.1.g00010.1.am.mk, Zpz_sc01321.1.g00060.1.am.mk, Zpz_sc03474.1.g00040.1.am.mk, Zpz_sc00095.1.g00040.1.sm.mkhc, Zpz_sc04822.1.g00020.1.sm.mk,
Zpz_sc01177.1.g00070.1.am.mk, Zpz_sc03711.1.g00040.1.am.mk, Zpz_sc00835.1.g00080.1.sm.mk, Zpz_sc00278.1.g00070.1.es.mkhc, Zpz_sc00186.1.g00040.1.am.mk, Zpz_sc02949.1.g00010.1.am.mk, Zpz_sc00669.1.g00130.1.am.mk, Zpz_sc00005.1.g00360.1.sm.mk, Zpz_sc03044.1.g00060.1.sm.mk, Zpz_sc01529.1.g00080.1.am.mkhc, Zpz_sc00020.1.g01230.1.am.mk, Zpz_sc01166.1.g00060.1.sm.mk, Zpz_sc02865.1.g00040.1.am.mk, Zpz_sc05210.1.g00010.1.am.mk, Zpz_sc00789.1.g00040.1.sm.mk, Zpz_sc02144.1.g00030.1.am.mk, Zpz_sc00110.1.g00300.1.es.mkhc, Zpz_sc00162.1.g00110.1.am.mk, Zpz_sc02705.1.g00030.1.am.mk, Zpz_sc00652.1.g00220.1.am.mk, Zpz_sc01247.1.g00080.1.sm.mkhc, Zpz_sc00482.1.g00050.1.am.mk, Zpz_sc02098.1.g00040.1.am.mk, Zpz_sc00658.1.g00220.1.sm.mkhc, Zpz_sc00115.1.g00490.1.sm.mk,
Zpz_sc00682.1.g00100.1.sm.mk, Zpz_sc05056.1.g00020.1.am.mkhc, Zpz_sc01862.1.g00060.1.sm.mk, Zpz_sc02235.1.g00060.1.am.mk, Zpz_sc00022.1.g00890.1.am.mk, Zpz_sc00498.1.g00060.1.am.mk, Zpz_sc03133.1.g00050.1.sm.mkhc, Zpz_sc02373.1.g00060.1.am.mk, Zpz_sc00321.1.g00250.1.am.mk, Zpz_sc00891.1.g00050.1.sm.mkhc, Zpz_sc02045.1.g00130.1.am.mk, Zpz_sc00178.1.g00070.1.sm.mk, Zpz_sc03505.1.g00080.1.am.mk, Zpz_sc00077.1.g00600.1.am.mkhc, Zpz_sc01407.1.g00010.1.es.mkhc, Zpz_sc00118.1.g00120.1.am.mk, Zpz_sc00070.1.g00170.1.sm.mk, Zpz_sc00341.1.g00190.1.am.mk, Zpz_sc00814.1.g00030.1.am.mk, Zpz_sc01661.1.g00010.1.sm.mkhc, Zpz_sc00140.1.g00430.1.sm.mk, Zpz_sc01652.1.g00070.1.sm.mk, Zpz_sc00186.1.g00070.1.am.mk, Zpz_sc02669.1.g00010.1.am.mk, Zpz_sc02487.1.g00110.1.sm.mkhc,
Zpz_sc00109.1.g00260.1.sm.mkhc, Zpz_sc02664.1.g00090.1.sm.mk, Zpz_sc03178.1.g00040.1.am.mk, Zpz_sc00190.1.g00100.1.sm.mk, Zpz_sc00201.1.g00120.1.sm.mk, Zpz_sc03824.1.g00080.1.am.mk, Zpz_sc01149.1.g00010.1.am.mk, Zpz_sc03333.1.g00030.1.am.mk, Zpz_sc01269.1.g00030.1.am.mkhc, Zpz_sc01896.1.g00070.1.am.mk, Zpz_sc01633.1.g00170.1.sm.mkhc, Zpz_sc00161.1.g00670.1.am.mk, Zpz_sc00190.1.g00110.1.sm.mkhc, Zpz_sc01948.1.g00010.1.sm.mk, Zpz_sc01530.1.g00060.1.am.mk, Zpz_sc05124.1.g00010.1.sm.mk, Zpz_sc02306.1.g00060.1.am.mk, Zpz_sc01637.1.g00150.1.am.mk, Zpz_sc02514.1.g00020.1.am.mk, Zpz_sc00072.1.g00510.1.sm.mk, Zpz_sc00377.1.g00250.1.sm.mkhc, Zpz_sc02733.1.g00020.1.am.mkhc, Zpz_sc01540.1.g00200.1.am.mk, Zpz_sc01377.1.g00110.1.am.mk, Zpz_sc01834.1.g00060.1.am.mk,
Zpz_sc00390.1.g00110.1.sm.mkhc, Zpz_sc00858.1.g00010.1.sm.mk, Zpz_sc01101.1.g00110.1.sm.mkhc, Zpz_sc07926.1.g00010.1.am.mk, Zpz_sc00765.1.g00050.1.am.mkhc, Zpz_sc00492.1.g00060.1.es.mkhc, Zpz_sc00459.1.g00180.1.am.mk, Zpz_sc00192.1.g00180.1.am.mk, Zpz_sc01429.1.g00180.1.am.mkhc, Zpz_sc00400.1.g00110.1.am.mk, Zpz_sc00983.1.g00040.1.am.mk, Zpz_sc01632.1.g00010.1.am.mk, Zpz_sc00947.1.g00160.1.sm.mkhc, Zpz_sc04096.1.g00030.1.am.mk, Zpz_sc05325.1.g00030.1.am.mk, Zpz_sc07823.1.g00010.1.am.mk, Zpz_sc00008.1.g01070.1.am.mk, Zpz_sc00003.1.g01120.1.sm.mkhc, Zpz_sc05155.1.g00020.1.am.mk, Zpz_sc00017.1.g00660.1.am.mk, Zpz_sc01611.1.g00020.1.am.mk, Zpz_sc00291.1.g00150.1.am.mkhc, Zpz_sc00189.1.g00160.1.am.mk, Zpz_sc00273.1.g00200.1.am.mk, Zpz_sc00391.1.g00130.1.am.mk,
Zpz_sc02747.1.g00010.1.am.mk, Zpz_sc00779.1.g00190.1.sm.mk, Zpz_sc00315.1.g00450.1.sm.mkhc, Zpz_sc00411.1.g00130.1.am.mk, Zpz_sc04699.1.g00020.1.am.mk, Zpz_sc01988.1.g00060.1.sm.mk, Zpz_sc02318.1.g00030.1.sm.mk, Zpz_sc00134.1.g00580.1.sm.mk, Zpz_sc02718.1.g00050.1.sm.mkhc, Zpz_sc00923.1.g00380.1.am.mk, Zpz_sc01483.1.g00070.1.am.mk, Zpz_sc02120.1.g00010.1.am.mk, Zpz_sc01149.1.g00130.1.sm.mk, Zpz_sc06060.1.g00010.1.am.mk, Zpz_sc00866.1.g00040.1.am.mk, Zpz_sc00796.1.g00150.1.am.mkhc, Zpz_sc04301.1.g00040.1.sm.mk, Zpz_sc00855.1.g00050.1.sm.mkhc, Zpz_sc00048.1.g00030.1.am.mk, Zpz_sc00905.1.g00080.1.am.mkhc, Zpz_sc08382.1.g00010.1.am.mk, Zpz_sc00537.1.g00280.1.am.mk, Zpz_sc00554.1.g00160.1.am.mk, Zpz_sc00713.1.g00290.1.am.mk, Zpz_sc00777.1.g00110.1.sm.mkhc,
Zpz_sc00034.1.g00320.1.sm.mkhc, Zpz_sc00003.1.g00060.1.am.mk, Zpz_sc02850.1.g00020.1.sm.mk, Zpz_sc01396.1.g00030.1.sm.mk, Zpz_sc01968.1.g00060.1.am.mkhc, Zpz_sc00180.1.g00440.1.sm.mkhc, Zpz_sc00152.1.g00070.1.sm.mkhc, Zpz_sc00051.1.g00060.1.am.mk, Zpz_sc03056.1.g00020.1.am.mk, Zpz_sc01053.1.g00010.1.am.mk, Zpz_sc02498.1.g00110.1.sm.mk, Zpz_sc00237.1.g00100.1.am.mk, Zpz_sc02156.1.g00110.1.sm.mkhc, Zpz_sc00359.1.g00230.1.am.mk, Zpz_sc01474.1.g00030.1.am.mk, Zpz_sc00438.1.g00420.1.sm.mk, Zpz_sc00048.1.g00250.1.am.mk, Zpz_sc00811.1.g00230.1.sm.mkhc, Zpz_sc00711.1.g00070.1.am.mk, Zpz_sc04712.1.g00010.1.sm.mkhc, Zpz_sc04524.1.g00020.1.am.mk, Zpz_sc00156.1.g00050.1.am.mk, Zpz_sc00011.1.g00030.1.am.mk, Zpz_sc00236.1.g00150.1.am.mk, Zpz_sc00648.1.g00100.1.sm.mkhc,
Zpz_sc00205.1.g00130.1.am.mk, Zpz_sc00828.1.g00090.1.es.mkhc, Zpz_sc02628.1.g00030.1.sm.mk, Zpz_sc00197.1.g00010.1.am.mk, Zpz_sc06143.1.g00010.1.am.mk, Zpz_sc02326.1.g00060.1.am.mk, Zpz_sc00284.1.g00150.1.am.mk, Zpz_sc00130.1.g00060.1.sm.mk, Zpz_sc03431.1.g00010.1.sm.mkhc, Zpz_sc01926.1.g00030.1.am.mk, Zpz_sc01483.1.g00050.1.am.mkhc, Zpz_sc00113.1.g00420.1.am.mk, Zpz_sc00002.1.g00510.1.am.mk, Zpz_sc00548.1.g00070.1.am.mk, Zpz_sc02424.1.g00060.1.am.mk, Zpz_sc01060.1.g00110.1.es.mkhc, Zpz_sc00343.1.g00020.1.am.mk, Zpz_sc01136.1.g00070.1.am.mk, Zpz_sc00015.1.g00750.1.am.mk, Zpz_sc01555.1.g00120.1.am.mkhc, Zpz_sc00040.1.g00500.1.sm.mkhc, Zpz_sc05084.1.g00010.1.am.mk, Zpz_sc03114.1.g00060.1.am.mk, Zpz_sc00366.1.g00180.1.am.mkhc, Zpz_sc00030.1.g00150.1.sm.mkhc,
Zpz_sc00005.1.g00140.1.es.mkhc, Zpz_sc01881.1.g00070.1.sm.mk, Zpz_sc00445.1.g00360.1.am.mk, Zpz_sc02154.1.g00040.1.am.mk, Zpz_sc01101.1.g00030.1.sm.mk, Zpz_sc00029.1.g00650.1.am.mk, Zpz_sc00238.1.g00310.1.am.mk, Zpz_sc00644.1.g00120.1.am.mk, Zpz_sc01643.1.g00080.1.sm.mkhc, Zpz_sc00740.1.g00210.1.am.mk, Zpz_sc02536.1.g00020.1.sm.mk, Zpz_sc00277.1.g00120.1.sm.mkhc, Zpz_sc00794.1.g00180.1.am.mk, Zpz_sc00037.1.g00400.1.am.mk, Zpz_sc00008.1.g01150.1.es.mkhc, Zpz_sc02979.1.g00100.1.am.mk, Zpz_sc03461.1.g00020.1.am.mkhc, Zpz_sc03072.1.g00060.1.am.mkhc, Zpz_sc01482.1.g00170.1.sm.mk, Zpz_sc00174.1.g00400.1.sm.mkhc, Zpz_sc00408.1.g00120.1.am.mk, Zpz_sc01886.1.g00030.1.am.mk, Zpz_sc02684.1.g00030.1.am.mk, Zpz_sc02739.1.g00020.1.am.mk, Zpz_sc01370.1.g00070.1.am.mk,
Zpz_sc00079.1.g00160.1.sm.mkhc, Zpz_sc05326.1.g00020.1.am.mk, Zpz_sc00069.1.g00180.1.sm.mkhc, Zpz_sc00039.1.g00440.1.am.mk, Zpz_sc01193.1.g00060.1.sm.mkhc, Zpz_sc01744.1.g00100.1.sm.mk, Zpz_sc00387.1.g00100.1.sm.mk, Zpz_sc00746.1.g00110.1.am.mk, Zpz_sc00748.1.g00090.1.am.mk, Zpz_sc02119.1.g00050.1.sm.mkhc, Zpz_sc04596.1.g00030.1.sm.mk, Zpz_sc01539.1.g00150.1.am.mk, Zpz_sc00464.1.g00170.1.am.mk, Zpz_sc00414.1.g00430.1.am.mk, Zpz_sc04703.1.g00030.1.am.mkhc, Zpz_sc00548.1.g00030.1.sm.mkhc, Zpz_sc00018.1.g00420.1.am.mk, Zpz_sc00663.1.g00240.1.sm.mkhc, Zpz_sc03486.1.g00030.1.am.mkhc, Zpz_sc00548.1.g00290.1.am.mk, Zpz_sc00961.1.g00070.1.am.mk, Zpz_sc00369.1.g00190.1.sm.mk, Zpz_sc01670.1.g00080.1.am.mk, Zpz_sc02327.1.g00040.1.am.mk, Zpz_sc00778.1.g00160.1.am.mk,
Zpz_sc00702.1.g00140.1.am.mk, Zpz_sc01795.1.g00060.1.am.mk, Zpz_sc02373.1.g00030.1.sm.mkhc, Zpz_sc00046.1.g00400.1.am.mk, Zpz_sc01401.1.g00170.1.sm.mk, Zpz_sc07923.1.g00010.1.am.mk, Zpz_sc01116.1.g00050.1.am.mk, Zpz_sc00433.1.g00290.1.sm.mkhc, Zpz_sc03832.1.g00020.1.am.mk, Zpz_sc03159.1.g00020.1.am.mk, Zpz_sc00281.1.g00250.1.am.mk, Zpz_sc02017.1.g00010.1.am.mk, Zpz_sc03386.1.g00040.1.am.mk, Zpz_sc00026.1.g00820.1.am.mkhc, Zpz_sc00121.1.g00520.1.sm.mk, Zpz_sc02865.1.g00020.1.am.mk, Zpz_sc01145.1.g00240.1.sm.mkhc, Zpz_sc01241.1.g00270.1.am.mk, Zpz_sc01887.1.g00010.1.am.mk, Zpz_sc00254.1.g00290.1.am.mk, Zpz_sc00833.1.g00120.1.am.mk, Zpz_sc00996.1.g00160.1.sm.mk, Zpz_sc01436.1.g00040.1.sm.mkhc, Zpz_sc00534.1.g00110.1.am.mk, Zpz_sc01648.1.g00040.1.am.mk,
Zpz_sc03445.1.g00050.1.am.mk, Zpz_sc00143.1.g00240.1.sm.mk, Zpz_sc00812.1.g00090.1.sm.mkhc, Zpz_sc02102.1.g00060.1.sm.mkhc, Zpz_sc00379.1.g00090.1.sm.mkhc, Zpz_sc00777.1.g00270.1.am.mk, Zpz_sc01285.1.g00010.1.am.mk, Zpz_sc01646.1.g00050.1.sm.mk, Zpz_sc00171.1.g00270.1.sm.mk, Zpz_sc01857.1.g00160.1.am.mk, Zpz_sc01625.1.g00060.1.am.mk, Zpz_sc00521.1.g00020.1.am.mk, Zpz_sc00762.1.g00010.1.sm.mkhc, Zpz_sc02102.1.g00070.1.sm.mkhc, Zpz_sc01416.1.g00180.1.am.mk, Zpz_sc00254.1.g00360.1.sm.mk, Zpz_sc00060.1.g00690.1.sm.mkhc, Zpz_sc02371.1.g00090.1.am.mk, Zpz_sc02083.1.g00160.1.am.mk, Zpz_sc00606.1.g00050.1.am.mk, Zpz_sc03300.1.g00020.1.sm.mkhc, Zpz_sc00103.1.g00560.1.am.mk, Zpz_sc01001.1.g00030.1.sm.mkhc, Zpz_sc00014.1.g00080.1.am.mk, Zpz_sc00190.1.g00270.1.am.mk,
Zpz_sc01283.1.g00110.1.am.mk, Zpz_sc00425.1.g00200.1.am.mk, Zpz_sc00561.1.g00100.1.am.mkhc, Zpz_sc00031.1.g00120.1.am.mk, Zpz_sc05139.1.g00010.1.am.mk, Zpz_sc01160.1.g00070.1.am.mkhc, Zpz_sc02886.1.g00020.1.am.mk, Zpz_sc00004.1.g00520.1.am.mk, Zpz_sc00941.1.g00050.1.sm.mkhc, Zpz_sc01748.1.g00140.1.am.mk, Zpz_sc02595.1.g00070.1.am.mk, Zpz_sc01088.1.g00100.1.sm.mk, Zpz_sc02939.1.g00030.1.sm.mk, Zpz_sc02731.1.g00040.1.am.mk, Zpz_sc00744.1.g00020.1.sm.mkhc, Zpz_sc00277.1.g00110.1.es.mkhc, Zpz_sc00172.1.g00360.1.am.mkhc, Zpz_sc01445.1.g00070.1.am.mkhc, Zpz_sc00018.1.g00070.1.am.mk, Zpz_sc00217.1.g00240.1.sm.mk, Zpz_sc01238.1.g00040.1.sm.mkhc, Zpz_sc00803.1.g00130.1.am.mkhc, Zpz_sc00255.1.g00240.1.am.mk, Zpz_sc01095.1.g00010.1.am.mk, Zpz_sc01357.1.g00060.1.am.mk,
Zpz_sc00824.1.g00050.1.am.mk, Zpz_sc03286.1.g00050.1.am.mk, Zpz_sc03894.1.g00010.1.sm.mk, Zpz_sc00044.1.g00110.1.sm.mk, Zpz_sc00701.1.g00060.1.am.mkhc, Zpz_sc00529.1.g00410.1.am.mkhc, Zpz_sc02873.1.g00010.1.am.mk, Zpz_sc00012.1.g00240.1.sm.mkhc, Zpz_sc01373.1.g00160.1.sm.mkhc, Zpz_sc02629.1.g00040.1.am.mkhc, Zpz_sc00482.1.g00200.1.am.mk, Zpz_sc03807.1.g00040.1.am.mk, Zpz_sc00057.1.g00120.1.sm.mk, Zpz_sc01370.1.g00010.1.am.mk, Zpz_sc01040.1.g00070.1.am.mk, Zpz_sc00154.1.g00170.1.sm.mk, Zpz_sc03579.1.g00020.1.sm.mk, Zpz_sc04186.1.g00010.1.am.mk, Zpz_sc03373.1.g00010.1.am.mk, Zpz_sc04059.1.g00010.1.am.mkhc, Zpz_sc00732.1.g00160.1.sm.mkhc, Zpz_sc00954.1.g00270.1.sm.mk, Zpz_sc00754.1.g00030.1.am.mk, Zpz_sc00998.1.g00160.1.am.mk, Zpz_sc00533.1.g00280.1.am.mkhc,
Zpz_sc01348.1.g00010.1.am.mk, Zpz_sc00032.1.g00310.1.am.mk, Zpz_sc00181.1.g00120.1.am.mk, Zpz_sc00281.1.g00580.1.am.mk, Zpz_sc00237.1.g00620.1.am.mk, Zpz_sc00060.1.g00750.1.sm.mk, Zpz_sc00330.1.g00060.1.am.mk, Zpz_sc03121.1.g00020.1.sm.mk, Zpz_sc00351.1.g00400.1.am.mk, Zpz_sc02647.1.g00110.1.sm.mkhc, Zpz_sc00337.1.g00280.1.am.mk, Zpz_sc00486.1.g00170.1.am.mk, Zpz_sc00049.1.g00330.1.am.mk, Zpz_sc02759.1.g00040.1.sm.mkhc, Zpz_sc00269.1.g00230.1.am.mk, Zpz_sc00373.1.g00190.1.sm.mkhc, Zpz_sc02277.1.g00050.1.sm.mkhc, Zpz_sc01171.1.g00010.1.sm.mk, Zpz_sc01602.1.g00010.1.sm.mk, Zpz_sc04096.1.g00040.1.am.mk, Zpz_sc01942.1.g00050.1.sm.mk, Zpz_sc01178.1.g00130.1.am.mkhc, Zpz_sc01248.1.g00210.1.am.mk, Zpz_sc01614.1.g00060.1.sm.mkhc, Zpz_sc04374.1.g00010.1.am.mk,
Zpz_sc00213.1.g00310.1.sm.mk, Zpz_sc07947.1.g00010.1.am.mk, Zpz_sc02666.1.g00100.1.sm.mkhc, Zpz_sc02146.1.g00090.1.am.mkhc, Zpz_sc00491.1.g00220.1.am.mkhc, Zpz_sc00794.1.g00190.1.sm.mk

Regulon: Zpz_sc00885.1.g00020.1.es.mkhc targets
